Glycerol degradation via glycerol kinase pathway in Buttiauxella noackiae ATCC 51607

Class: Polyol metabolism. Proteins placed by automatic annotation (unreviewed entries).

Sub-pathway: sn-glycerol 3-phosphate from glycerol
Step 1 of 1: glycerol kinase (EC 2.7.1.30). Genes: glpK (M979_3610, A0A1B7HIH9)
  glycerol + ATP = sn-glycerol 3-phosphate + ADP + H(+) [RHEA:21644]
